Organism: Triticum aestivum
Source: PlantRegMap (part 6 of 11)

Genes with the motif in their promoter, continued:
Traes_2DL_5D3E73A0C1, Traes_2DL_5DC29CA02, Traes_2DL_5E0E44CA3, Traes_2DL_5F40C7E14, Traes_2DL_5F9FE7566, Traes_2DL_5FFD17526, Traes_2DL_604C21F41, Traes_2DL_60E7852F7, Traes_2DL_611BC53C7, Traes_2DL_615C1AD51, Traes_2DL_63EFB2351, Traes_2DL_6499824BD, Traes_2DL_65004C5E2, Traes_2DL_6544D468B, Traes_2DL_6631C9584, Traes_2DL_6665FCBB8, Traes_2DL_6758F646D, Traes_2DL_675E80C8D, Traes_2DL_676939472, Traes_2DL_681F9749E, Traes_2DL_6846DF140, Traes_2DL_69016B703, Traes_2DL_69512CA6E, Traes_2DL_696F5FB8C, Traes_2DL_6BE17ED59,
Traes_2DL_6BF9DB918, Traes_2DL_6C42783CA, Traes_2DL_6C6BA8406, Traes_2DL_6CADDE972, Traes_2DL_6D27A5C11, Traes_2DL_6E8EAFA1D, Traes_2DL_6E913E1A4, Traes_2DL_6F0E66DF4, Traes_2DL_6F62DB203, Traes_2DL_709C81859, Traes_2DL_71E39AF66, Traes_2DL_72ABD4CBD, Traes_2DL_73E399C45, Traes_2DL_7512E1BDA, Traes_2DL_75657E437, Traes_2DL_76460989D, Traes_2DL_7679795E3, Traes_2DL_7767B6262, Traes_2DL_798325B41, Traes_2DL_79D5A69C6, Traes_2DL_7B89F6583, Traes_2DL_7BD6D9C1D, Traes_2DL_7C5521A9F, Traes_2DL_7CED0957F, Traes_2DL_7CFA19242,
Traes_2DL_7D6539BDC, Traes_2DL_7D93474B7, Traes_2DL_7D96B3CBF, Traes_2DL_7DCAF9BE9, Traes_2DL_7DD4A39D4, Traes_2DL_7E4D6F2C7, Traes_2DL_7EC8EB857, Traes_2DL_7F36253B8, Traes_2DL_7FCE012A2, Traes_2DL_7FF62517F, Traes_2DL_802C8F6E2, Traes_2DL_819580541, Traes_2DL_81D8BC6B0, Traes_2DL_82737388E, Traes_2DL_828315764, Traes_2DL_82E346334, Traes_2DL_8318D0352, Traes_2DL_8637B1269, Traes_2DL_865346DA2, Traes_2DL_8732A1C56, Traes_2DL_873EA2131, Traes_2DL_8759F5993, Traes_2DL_87F0462EA, Traes_2DL_88306F954, Traes_2DL_88464C3BA,
Traes_2DL_89802ADF6, Traes_2DL_8984A4BB2, Traes_2DL_899CF26AD, Traes_2DL_89A183E4A, Traes_2DL_89A313AC3, Traes_2DL_89A8EF3FF, Traes_2DL_89AC9E335, Traes_2DL_8A31C648D, Traes_2DL_8ABC5346E, Traes_2DL_8C21AAAEF, Traes_2DL_8C365DB7D, Traes_2DL_8CBB9B56F, Traes_2DL_8D783CC36, Traes_2DL_8DA28CEB2, Traes_2DL_8EE84C9E0, Traes_2DL_8F5283229, Traes_2DL_90B5384DA, Traes_2DL_912473A86, Traes_2DL_92641C6CC, Traes_2DL_932A0CF6C, Traes_2DL_94CBA2264, Traes_2DL_9621C9732, Traes_2DL_964B0D148, Traes_2DL_96644BB09, Traes_2DL_96E58C1AB,
Traes_2DL_977B26B99, Traes_2DL_995741941, Traes_2DL_999590847, Traes_2DL_9A5596BB0, Traes_2DL_9A67DCEEE, Traes_2DL_9AD287243, Traes_2DL_9B77AD80B, Traes_2DL_9B77AD80B1, Traes_2DL_9C91AE665, Traes_2DL_9D2F0EFB8, Traes_2DL_9D7C3FCC2, Traes_2DL_9E060D0BB, Traes_2DL_9E3C831EF, Traes_2DL_9E6DF03A0, Traes_2DL_9E8BCE783, Traes_2DL_9F9A0D041, Traes_2DL_9FC19CCF8, Traes_2DL_A08212CB0, Traes_2DL_A1A66D0AE, Traes_2DL_A2DE091D1, Traes_2DL_A362F1705, Traes_2DL_A4E7299EA, Traes_2DL_A62853748, Traes_2DL_A665C45F0, Traes_2DL_A7ACC965B,
Traes_2DL_A7CBBF8DF, Traes_2DL_A8733CD16, Traes_2DL_A89544879, Traes_2DL_A896F63CE, Traes_2DL_A8E727D85, Traes_2DL_A90DB533D, Traes_2DL_A9E675A4F, Traes_2DL_AADC2EA0F, Traes_2DL_AC37F085C, Traes_2DL_ACE701219, Traes_2DL_AD34A7228, Traes_2DL_AD8A37DFA, Traes_2DL_ADC51BF73, Traes_2DL_AF3264A30, Traes_2DL_B03D94E42, Traes_2DL_B06BF22B2, Traes_2DL_B0FB968D4, Traes_2DL_B143285AE, Traes_2DL_B18351047, Traes_2DL_B19521A09, Traes_2DL_B1E2CE377, Traes_2DL_B4B918C3D, Traes_2DL_B4CE319DF, Traes_2DL_B4FE833BD, Traes_2DL_B4FF0A933,
Traes_2DL_B501115F5, Traes_2DL_B56449C3F, Traes_2DL_B7ABC1CB9, Traes_2DL_B8EA5B0C6, Traes_2DL_B942EFCCA, Traes_2DL_B974A912B, Traes_2DL_B97FE9B6B, Traes_2DL_B985E7A31, Traes_2DL_BC0AE4A60, Traes_2DL_BC2B03BA2, Traes_2DL_BC60A2F58, Traes_2DL_BC765BC5F, Traes_2DL_BD8048C15, Traes_2DL_BDA92AA98, Traes_2DL_BDCEF4AC9, Traes_2DL_BE754F0C1, Traes_2DL_BF4319E7D, Traes_2DL_C0475B442, Traes_2DL_C0A63C56C, Traes_2DL_C0FF8F111, Traes_2DL_C141AAB8D, Traes_2DL_C1D7C8F5E, Traes_2DL_C1E7BE2F2, Traes_2DL_C1FAE163C, Traes_2DL_C2095F1C1,
Traes_2DL_C23224FEE, Traes_2DL_C29002F6A, Traes_2DL_C31DCF927, Traes_2DL_C3BA83DC0, Traes_2DL_C67D1DF0B, Traes_2DL_C6B771554, Traes_2DL_C6C4CFB34, Traes_2DL_C71C20781, Traes_2DL_C74BF9882, Traes_2DL_C7CEEBC5C1, Traes_2DL_C88D1A741, Traes_2DL_C8939F784, Traes_2DL_C9EA5D8F1, Traes_2DL_CA59383D7, Traes_2DL_CAAB534EB, Traes_2DL_CC6199CE5, Traes_2DL_CCB028478, Traes_2DL_CE4E3E789, Traes_2DL_CE97C1E31, Traes_2DL_CEF0E7EBC, Traes_2DL_D01309E97, Traes_2DL_D1CC04213, Traes_2DL_D210E497D, Traes_2DL_D2128C5CE, Traes_2DL_D2EA554EA,
Traes_2DL_D3723937B, Traes_2DL_D4710E9B3, Traes_2DL_D4AAE1E4C, Traes_2DL_D4FF16FA2, Traes_2DL_D523361C9, Traes_2DL_D55F0FC5F, Traes_2DL_D5B991ECD1, Traes_2DL_D5E3E30FE, Traes_2DL_D632CB68B, Traes_2DL_D6501DA49, Traes_2DL_D6FE35F38, Traes_2DL_D725302B6, Traes_2DL_D73690321, Traes_2DL_D7E590D91, Traes_2DL_D7F247191, Traes_2DL_D80FC9CE91, Traes_2DL_D8A8AB6D9, Traes_2DL_D9646C544, Traes_2DL_D9BC4354D, Traes_2DL_DC7D17FA4, Traes_2DL_DCEDE1CC6, Traes_2DL_DE2B3800F, Traes_2DL_DF7B995C9, Traes_2DL_E0847E88D, Traes_2DL_E1283FB91,
Traes_2DL_E148EE533, Traes_2DL_E2E912AFF, Traes_2DL_E30ADDC82, Traes_2DL_E324B45FE, Traes_2DL_E37ECDD6E, Traes_2DL_E42656619, Traes_2DL_E459548B51, Traes_2DL_E5188AACC, Traes_2DL_E5836C740, Traes_2DL_E58410BBC, Traes_2DL_E64382CCC, Traes_2DL_E65978A75, Traes_2DL_E6658488E, Traes_2DL_E72DCBDC9, Traes_2DL_E74CE1FC5, Traes_2DL_E7949F508, Traes_2DL_E7F794F9B, Traes_2DL_E839F95FF, Traes_2DL_E8BCE5E27, Traes_2DL_E92BAC4D9, Traes_2DL_E95A6A101, Traes_2DL_E9FAAA5A2, Traes_2DL_EA1297A24, Traes_2DL_EB64B7305, Traes_2DL_EB64B73051,
Traes_2DL_EB929985E, Traes_2DL_EB92EC40B, Traes_2DL_ED44F3C66, Traes_2DL_ED7EB6DC8, Traes_2DL_EE9625B5A, Traes_2DL_EEB703072, Traes_2DL_EED10DA50, Traes_2DL_EF795BD9F, Traes_2DL_F054FBB1A, Traes_2DL_F0F35E066, Traes_2DL_F1BE15938, Traes_2DL_F1CC5BD18, Traes_2DL_F27ED2B87, Traes_2DL_F40A0A50F, Traes_2DL_F42271633, Traes_2DL_F4640A08C, Traes_2DL_F600B5FDF, Traes_2DL_F602A72B7, Traes_2DL_F62F85F4F, Traes_2DL_F63D0FE00, Traes_2DL_F772B02AA, Traes_2DL_F7B9661A0, Traes_2DL_F8610D3BF, Traes_2DL_F876C4D0E, Traes_2DL_F91112558,
Traes_2DL_FA9B618D3, Traes_2DL_FB8317C8D, Traes_2DL_FC74EA333, Traes_2DL_FE585E0B7, Traes_2DL_FE9014579, Traes_2DL_FEB9D5A4C, Traes_2DL_FF03AA5E9, Traes_2DL_FFC75650C, Traes_2DS_002510300, Traes_2DS_007FF6DFB, Traes_2DS_0197D8144, Traes_2DS_01A6FDB161, Traes_2DS_01D518748, Traes_2DS_0211DE260, Traes_2DS_0214C5989, Traes_2DS_066867B0A, Traes_2DS_066867B0A1, Traes_2DS_06E47A2C8, Traes_2DS_072F43960, Traes_2DS_077D34EEB, Traes_2DS_08BEDE76B, Traes_2DS_0A4ECBCC5, Traes_2DS_0A6BEF49D, Traes_2DS_0B6EB8F1D, Traes_2DS_0C506F769,
Traes_2DS_0CA4C0B21, Traes_2DS_0CEA664A3, Traes_2DS_0DA073DBD, Traes_2DS_0DF5B5D76, Traes_2DS_0EC259E4B, Traes_2DS_10209AF78, Traes_2DS_1077D5E37, Traes_2DS_10E998B46, Traes_2DS_11E0B1A44, Traes_2DS_15F7BEA6F, Traes_2DS_16336AFE0, Traes_2DS_166284A43, Traes_2DS_171789786, Traes_2DS_17FCB8B55, Traes_2DS_1966D084E, Traes_2DS_1A728B7C8, Traes_2DS_1AEB0F375, Traes_2DS_1B8934289, Traes_2DS_1E5B4D14C, Traes_2DS_1E5EB2757, Traes_2DS_1E5F28C76, Traes_2DS_1E5F28C761, Traes_2DS_1E6EAAE88, Traes_2DS_207CC9722, Traes_2DS_2132DCCCC,
Traes_2DS_21DCFAB73, Traes_2DS_24FCB5AC7, Traes_2DS_25508076C, Traes_2DS_28B9CF349, Traes_2DS_29ED1D7E0, Traes_2DS_2A52AD557, Traes_2DS_2A566C003, Traes_2DS_2A5B8A159, Traes_2DS_2A6A381C3, Traes_2DS_2B3023D20, Traes_2DS_2BD836C0A, Traes_2DS_2C9438050, Traes_2DS_2CB4C2389, Traes_2DS_2D338655D, Traes_2DS_2EC803D72, Traes_2DS_3017E946B, Traes_2DS_30775DCAD, Traes_2DS_30A56657D, Traes_2DS_31FE2B248, Traes_2DS_32D9480D5, Traes_2DS_33D5B9EB8, Traes_2DS_350BC2583, Traes_2DS_35EE45BA2, Traes_2DS_38022119B, Traes_2DS_3A7DF6F00,
Traes_2DS_3A7DF6F001, Traes_2DS_3AB99E493, Traes_2DS_3C3A2A12A, Traes_2DS_3CD448070, Traes_2DS_3ED3F7AC2, Traes_2DS_3EE00D53B, Traes_2DS_3F067BAD4, Traes_2DS_4247892C7, Traes_2DS_4330825A6, Traes_2DS_43457C64B, Traes_2DS_43C7643F71, Traes_2DS_45219068E, Traes_2DS_45934E105, Traes_2DS_45F8CE226, Traes_2DS_45F92FDF3, Traes_2DS_46379020A, Traes_2DS_467C1CCA3, Traes_2DS_46D3CBED4, Traes_2DS_470059BC4, Traes_2DS_47613321D, Traes_2DS_476DD6E63, Traes_2DS_47717E715, Traes_2DS_4925395EC, Traes_2DS_4948CAD7A, Traes_2DS_4A60F28FF,
Traes_2DS_4A8240E31, Traes_2DS_4C0342F39, Traes_2DS_4CD4C5AAD, Traes_2DS_4E48D1A97, Traes_2DS_4E7D5E94B, Traes_2DS_4EA42CAD7, Traes_2DS_4F6BA4A13, Traes_2DS_4F83E987A, Traes_2DS_4FD37331F, Traes_2DS_4FD5EEF95, Traes_2DS_5043FB908, Traes_2DS_508DC9C66, Traes_2DS_51CCC69F4, Traes_2DS_52FEAC922, Traes_2DS_538378717, Traes_2DS_53A082B2C, Traes_2DS_573D41BEB, Traes_2DS_57818F05A, Traes_2DS_57FEA8C69, Traes_2DS_58A206074, Traes_2DS_591A6879B, Traes_2DS_5A8D0F48E, Traes_2DS_5C64D0A42, Traes_2DS_5C8A4D416, Traes_2DS_5CE0A969D,
Traes_2DS_5D09437DA, Traes_2DS_5D0D6CE9A, Traes_2DS_5FA136FBB, Traes_2DS_607E885CF, Traes_2DS_61435DBF3, Traes_2DS_61CF31341, Traes_2DS_62112BBEF, Traes_2DS_621FDEA4E, Traes_2DS_62AF704FC, Traes_2DS_62D9EA319, Traes_2DS_64EC7E533, Traes_2DS_64F37A63E, Traes_2DS_651F3DCBE, Traes_2DS_661AA2377, Traes_2DS_66348DD08, Traes_2DS_6638D8E9A, Traes_2DS_66A3A96F0, Traes_2DS_6770B533E, Traes_2DS_677AECF17, Traes_2DS_68322846A, Traes_2DS_68573B205, Traes_2DS_688B07E1E, Traes_2DS_698DAD811, Traes_2DS_69BC40060, Traes_2DS_6C34B489A,
Traes_2DS_6C351FD1B, Traes_2DS_6C398CE9A, Traes_2DS_6C5462160, Traes_2DS_6C633F436, Traes_2DS_6CC925A22, Traes_2DS_6CCBE2BA7, Traes_2DS_6E24A6653, Traes_2DS_6EF4E757A, Traes_2DS_6F88878F7, Traes_2DS_708D33A0C, Traes_2DS_70C36E19A, Traes_2DS_723F8771B, Traes_2DS_724FFE15E, Traes_2DS_742323D13, Traes_2DS_76990DDD8, Traes_2DS_77B031641, Traes_2DS_784A6C081, Traes_2DS_795D042B8, Traes_2DS_7A6AC6376, Traes_2DS_7B7201B62, Traes_2DS_7BDBA04EF, Traes_2DS_7C682DDE6, Traes_2DS_7CF3C36BA, Traes_2DS_7E4AADF01, Traes_2DS_7ED349BCA1,
Traes_2DS_7EDB434AD, Traes_2DS_7F76D9702, Traes_2DS_812D34C9F, Traes_2DS_817FB30A1, Traes_2DS_82C34F5AF, Traes_2DS_8385DDCDC, Traes_2DS_83B99B326, Traes_2DS_86168511B, Traes_2DS_87CA4E8C1, Traes_2DS_882824CAE, Traes_2DS_88D21F26A, Traes_2DS_896F9F33B, Traes_2DS_8979AA079, Traes_2DS_8A25DE5D7, Traes_2DS_8B0C89E6F, Traes_2DS_8B6A73B45, Traes_2DS_8D3BB31F7, Traes_2DS_8D548B151, Traes_2DS_8DCB85D1D, Traes_2DS_8DCB85D1D1, Traes_2DS_8DFDD01F1, Traes_2DS_8E19439CF, Traes_2DS_8E8C066DF, Traes_2DS_91477C666, Traes_2DS_92BCAA159,
Traes_2DS_93608B31A, Traes_2DS_9430AAD52, Traes_2DS_9524A585A, Traes_2DS_9570A4143, Traes_2DS_961537381, Traes_2DS_964CC3D8C, Traes_2DS_9698ADBC2, Traes_2DS_97BC02733, Traes_2DS_97BDB0BA7, Traes_2DS_981F332F2, Traes_2DS_9826E6A9D, Traes_2DS_99538A3AE, Traes_2DS_995B0FEBB, Traes_2DS_9993A5116, Traes_2DS_999FE01631, Traes_2DS_9A99C3160, Traes_2DS_9AAA669E3, Traes_2DS_9C0C983B2, Traes_2DS_9C87F609A, Traes_2DS_9F0271D1E, Traes_2DS_9FEE99EF1, Traes_2DS_A06773E29, Traes_2DS_A2390357D, Traes_2DS_A31DE37FE, Traes_2DS_A380503DA,
Traes_2DS_A426AB6D8, Traes_2DS_A467BDAF6, Traes_2DS_A58417EF4, Traes_2DS_A5B0DB915, Traes_2DS_A63DED725, Traes_2DS_A886F6C92, Traes_2DS_A8EFEFC07, Traes_2DS_A94522E7C, Traes_2DS_AA3E486F3, Traes_2DS_ACD25418E, Traes_2DS_AD9E4B4DA, Traes_2DS_AFE5727A7, Traes_2DS_B0068A919, Traes_2DS_B44C1979E, Traes_2DS_B58658916, Traes_2DS_B5B10C911, Traes_2DS_B6F975D58, Traes_2DS_B70314DC1, Traes_2DS_B81752301, Traes_2DS_BA59D98A9, Traes_2DS_BBDBF0FC1, Traes_2DS_BD3856CD8, Traes_2DS_BDB446EA2, Traes_2DS_BF02A75C5, Traes_2DS_C309433A1,
Traes_2DS_C4E5A469F, Traes_2DS_C5644B902, Traes_2DS_C5644B9021, Traes_2DS_C5A2D280A, Traes_2DS_C6B631387, Traes_2DS_C866A54F1, Traes_2DS_C8CA39D44, Traes_2DS_C8CC2F963, Traes_2DS_C91444BB1, Traes_2DS_C9412B8CF, Traes_2DS_CA2EF8F2A, Traes_2DS_CAB7A3B4D, Traes_2DS_CAC18DAA3, Traes_2DS_CC0A98FBC, Traes_2DS_CC7470B23, Traes_2DS_D0B6D2DC2, Traes_2DS_D13570D0D, Traes_2DS_D20C21276, Traes_2DS_D2EF60FE1, Traes_2DS_D31AEAD3E, Traes_2DS_D36B0013C, Traes_2DS_D5428D609, Traes_2DS_D61EB98FD, Traes_2DS_D690D8166, Traes_2DS_D6FC51893,
Traes_2DS_D7799B2CD, Traes_2DS_D8F139C21, Traes_2DS_D978D530B, Traes_2DS_DA770AB60, Traes_2DS_DADDA9116, Traes_2DS_DB291EB16, Traes_2DS_DBEEEE970, Traes_2DS_DC6CAE528, Traes_2DS_DCB9C8704, Traes_2DS_DDE572DEC, Traes_2DS_DE678DC0D, Traes_2DS_DE9475523, Traes_2DS_DF1680D79, Traes_2DS_E11E98E1A, Traes_2DS_E1537CBD1, Traes_2DS_E298FC27B, Traes_2DS_E2C86DD0E, Traes_2DS_E2D47A54E, Traes_2DS_E3BD9A5C6, Traes_2DS_E3D10BE21, Traes_2DS_E5A8637CA, Traes_2DS_E62E6C544, Traes_2DS_E6EDAED7B, Traes_2DS_E6F8B8DE0, Traes_2DS_E74DF5D13,
Traes_2DS_E787AA7EF, Traes_2DS_E88D3B94E, Traes_2DS_E8C126011, Traes_2DS_E934D5999, Traes_2DS_E9D9FB9AC, Traes_2DS_EB6F9DE99, Traes_2DS_ED84643CE, Traes_2DS_EDECAEBE0, Traes_2DS_EFDF20C1F, Traes_2DS_F005701AA1, Traes_2DS_F0508B970, Traes_2DS_F24B59683, Traes_2DS_F557C43DE, Traes_2DS_F587C0ACF, Traes_2DS_F5C7BB2A5, Traes_2DS_F7359F7FF, Traes_2DS_F7E8E6B22, Traes_2DS_F8D583216, Traes_2DS_F8E939BD6, Traes_2DS_F9FDF987E, Traes_2DS_FAE329561, Traes_2DS_FBA628ADA, Traes_2DS_FBA6F9A84, Traes_2DS_FC7D2B346, Traes_2DS_FC7DF056B,
Traes_2DS_FCCFA0BE1, Traes_2DS_FD31C0778, Traes_2DS_FF9614A8B, Traes_3AL_00FFBA253, Traes_3AL_01A556147, Traes_3AL_03EB2E1F0, Traes_3AL_07F1A5484, Traes_3AL_09AAE72B4, Traes_3AL_0A1A8A5D1, Traes_3AL_0F225F517, Traes_3AL_0FF2B47AC, Traes_3AL_0FFDB21D6, Traes_3AL_11D85AEF9, Traes_3AL_13F329D36, Traes_3AL_140B829CB, Traes_3AL_14F4067BA, Traes_3AL_150454456, Traes_3AL_162C62B4F, Traes_3AL_18A6B6ED8, Traes_3AL_1CCADA61B, Traes_3AL_20BAF937E, Traes_3AL_20D4B74A5, Traes_3AL_2257408CA, Traes_3AL_23D8F56A8, Traes_3AL_241176708,
Traes_3AL_270B1C177, Traes_3AL_294877B24, Traes_3AL_2B1F45813, Traes_3AL_2B3C8DD9E, Traes_3AL_2B49570F4, Traes_3AL_2D0B3FAEF, Traes_3AL_2F8FFD71C, Traes_3AL_3160E1F30, Traes_3AL_34865D5E1, Traes_3AL_392D17B3C, Traes_3AL_39AE35DEA, Traes_3AL_3D1290E6B, Traes_3AL_3D35731EE, Traes_3AL_3DBA1DA98, Traes_3AL_3DEE04433, Traes_3AL_434B2B508, Traes_3AL_45BE2A083, Traes_3AL_469BDE4E4, Traes_3AL_4EC74A033, Traes_3AL_4EE8BE388, Traes_3AL_50575ADC9, Traes_3AL_517E3BA78, Traes_3AL_548D4BE9A, Traes_3AL_561A00448, Traes_3AL_58393F531,
Traes_3AL_5A716129C, Traes_3AL_5D9805BF9, Traes_3AL_5E0C7F7F8, Traes_3AL_644B395D7, Traes_3AL_6E16C8167, Traes_3AL_700D19491, Traes_3AL_730255B9F, Traes_3AL_75F950214, Traes_3AL_77E3592B2, Traes_3AL_7C8B9B963, Traes_3AL_7C9E9BA54, Traes_3AL_7DAF3DA68, Traes_3AL_7E826C47E, Traes_3AL_7ED64D0AF, Traes_3AL_805BC83D8, Traes_3AL_838AB2D97, Traes_3AL_84025DA44, Traes_3AL_875D38BEF, Traes_3AL_89B05B77D, Traes_3AL_8A3E89EE7, Traes_3AL_8A49312AB, Traes_3AL_8C940812D, Traes_3AL_923CB3213, Traes_3AL_925AAD7CE, Traes_3AL_92DE35ABF,
Traes_3AL_95403ABBA, Traes_3AL_9DAF8C762, Traes_3AL_9E1DC3D43, Traes_3AL_9F717058E, Traes_3AL_A1D47A71B, Traes_3AL_A218055C3, Traes_3AL_A25408145, Traes_3AL_A802A96D1, Traes_3AL_A966AD43D, Traes_3AL_A9D2FD9C1, Traes_3AL_AAF026960, Traes_3AL_AF1AE5462, Traes_3AL_B0460F201, Traes_3AL_B850349DA, Traes_3AL_BCC5B792C, Traes_3AL_C3F4BF5B9, Traes_3AL_C49AB49DA, Traes_3AL_C624D8F53, Traes_3AL_C6FD80045, Traes_3AL_C730B82E4, Traes_3AL_C9606FE83, Traes_3AL_CF10A04DA, Traes_3AL_D23DC53CB, Traes_3AL_D26C8906B, Traes_3AL_D3826E099,
Traes_3AL_DC1B1A6D3, Traes_3AL_DC4AE8C53, Traes_3AL_DCC2E1DB4, Traes_3AL_DDD7627D7, Traes_3AL_E11E02F91, Traes_3AL_E48D96E6C, Traes_3AL_E4B286DAD, Traes_3AL_E5CB24F80, Traes_3AL_E686D595B, Traes_3AL_E8CC93F9D, Traes_3AL_EBA7424A9, Traes_3AL_EC0B17EE2, Traes_3AL_EDF8BC8DF, Traes_3AL_EEA2DF5E4, Traes_3AL_EEEA5630E, Traes_3AL_F067BB20E, Traes_3AL_FB7B7D399, Traes_3AS_03F5CA04E, Traes_3AS_040D05FC9, Traes_3AS_0708CB87C, Traes_3AS_0884C8870, Traes_3AS_0887D5EC6, Traes_3AS_0945162AC, Traes_3AS_0A005B552, Traes_3AS_0B76F7490,
Traes_3AS_0CD56F04D, Traes_3AS_0CD56F04D1, Traes_3AS_0EEEC9F94, Traes_3AS_164B9E11F, Traes_3AS_256A57167, Traes_3AS_268130CA5, Traes_3AS_26C0BDFE4, Traes_3AS_29C0BF60A, Traes_3AS_2F9877C42, Traes_3AS_3532B7022, Traes_3AS_35E1BE43B, Traes_3AS_3B1466678, Traes_3AS_3FD5C992D, Traes_3AS_43B8201B3, Traes_3AS_45C7AACB0, Traes_3AS_464001B0A, Traes_3AS_48A21EBCE, Traes_3AS_48B8532F4, Traes_3AS_496047B73, Traes_3AS_496DE0820, Traes_3AS_49EDCD5BE, Traes_3AS_4E27EBC37, Traes_3AS_4F430404B, Traes_3AS_4F5A9DEAB, Traes_3AS_5529063F9,
Traes_3AS_5ACE63418, Traes_3AS_5CC551C82, Traes_3AS_5D1C99908, Traes_3AS_5D3F28C58, Traes_3AS_5E3A6377C, Traes_3AS_630A1A38A, Traes_3AS_666B4DF54, Traes_3AS_6706B4CCE, Traes_3AS_6777599BB, Traes_3AS_683116F59, Traes_3AS_6948DD852, Traes_3AS_6AE2DC9C2, Traes_3AS_6AFEC038B, Traes_3AS_6B6E98D66, Traes_3AS_6E07D44CE, Traes_3AS_701BB5E56, Traes_3AS_71A323B78, Traes_3AS_71ABDB376, Traes_3AS_775C097A2, Traes_3AS_7B023A4D6, Traes_3AS_7B3607CB5, Traes_3AS_84B19E892, Traes_3AS_84E4B9D38, Traes_3AS_84E68B2AB, Traes_3AS_855F86851,
Traes_3AS_85C8DF57C, Traes_3AS_88AAED4BB, Traes_3AS_892E3D3D2, Traes_3AS_8B6A13B23, Traes_3AS_8C75D0FDA, Traes_3AS_8D9E4644B, Traes_3AS_8F6DD6059, Traes_3AS_93AB36FF1, Traes_3AS_9442E0834, Traes_3AS_967BB92801, Traes_3AS_96A85365B, Traes_3AS_9C6E6D8FE, Traes_3AS_9CE75153C, Traes_3AS_9E631473A, Traes_3AS_9F36BF015, Traes_3AS_A33AB6D7D, Traes_3AS_A466B9ECC, Traes_3AS_A4672BA2A, Traes_3AS_A621195BE, Traes_3AS_A8FB59A29, Traes_3AS_A9F3BB2A9, Traes_3AS_AA00EC7CA, Traes_3AS_AAAAD30B5, Traes_3AS_ABE1029B8, Traes_3AS_ABF6FCBC8,
Traes_3AS_ACC13CC21, Traes_3AS_AE8E73C9E, Traes_3AS_B2E43DD61, Traes_3AS_B37EA2046, Traes_3AS_B4758A6C7, Traes_3AS_B626A26D9, Traes_3AS_BCF1DC642, Traes_3AS_BF0A360A1, Traes_3AS_C348FEA70, Traes_3AS_C5F292489, Traes_3AS_C6652998B, Traes_3AS_C77080617, Traes_3AS_CD5921792, Traes_3AS_CD8EF3E96, Traes_3AS_D1D99CCFC, Traes_3AS_D1FC86E9B, Traes_3AS_D2DB116A9, Traes_3AS_D50C8E907, Traes_3AS_D66C16D3C, Traes_3AS_D6C94F9F1, Traes_3AS_E06140CCA, Traes_3AS_E1517C02A, Traes_3AS_E18F065A3, Traes_3AS_E281C380D, Traes_3AS_E4411C749,
Traes_3AS_E5468D083, Traes_3AS_E64FFFCCE1, Traes_3AS_E65C48107, Traes_3AS_EF2EDA54E, Traes_3AS_F0C8D9FAC, Traes_3AS_F430E3873, Traes_3AS_F43D73F09, Traes_3AS_F60393412, Traes_3AS_F7562AE41, Traes_3AS_F89F62137, Traes_3AS_F94A4EC7E, Traes_3AS_FC23F0238, Traes_3AS_FF831326D, Traes_3B_01F0A66DF, Traes_3B_081CD15BF, Traes_3B_0A27A32B2, Traes_3B_0B4A5999D, Traes_3B_0D84B4B6A, Traes_3B_0E4BC60E3, Traes_3B_105153DA2, Traes_3B_10577F834, Traes_3B_10713063A, Traes_3B_1319ABE11, Traes_3B_17FDD3A49, Traes_3B_1B1E1E2B1,
Traes_3B_1D8B6A556, Traes_3B_1E57A34C8, Traes_3B_243337C03, Traes_3B_248BB3C61, Traes_3B_2B45A100D, Traes_3B_2B47B5232, Traes_3B_2B7B665A9, Traes_3B_2EE786AE1, Traes_3B_2FE27D408, Traes_3B_31B417ECF, Traes_3B_3320FBB78, Traes_3B_348D235D0, Traes_3B_35BE8A7AE, Traes_3B_38BD6A407, Traes_3B_38DF1C47D, Traes_3B_3BF0CF5B8, Traes_3B_3D38700A3, Traes_3B_3F0ACA839, Traes_3B_420994D45, Traes_3B_43C9E062E, Traes_3B_4477AA6A4, Traes_3B_45B20DB78, Traes_3B_46EA630E4, Traes_3B_46FD08FE7, Traes_3B_49E1FE57E,
Traes_3B_50631A589, Traes_3B_52F9AF137, Traes_3B_55B913FD2, Traes_3B_59F3A656E, Traes_3B_5DAEC6587, Traes_3B_5EE8348ED1, Traes_3B_5FDDEC00B, Traes_3B_60A84CC91, Traes_3B_62C323792, Traes_3B_6430C21E6, Traes_3B_64C00CC8B, Traes_3B_662EDBCB6, Traes_3B_67FEFCB2E, Traes_3B_6814689F5, Traes_3B_7447D77DE, Traes_3B_75132027B, Traes_3B_77C6EE076, Traes_3B_7C9D3DFDC, Traes_3B_7D50A0CAE, Traes_3B_842771C4C, Traes_3B_846FD1031, Traes_3B_8602F4480, Traes_3B_87C8FF368, Traes_3B_8A1E91FC6, Traes_3B_8B9B2BEA1,
Traes_3B_8CDB4C6EC, Traes_3B_8FCD39B95, Traes_3B_8FEC1BE87, Traes_3B_90F2B79E9, Traes_3B_915FE8493, Traes_3B_92BB4A757, Traes_3B_96F7540DD, Traes_3B_96F7540DD1, Traes_3B_96F9FDC4A, Traes_3B_987C3D183, Traes_3B_990298FF5, Traes_3B_99CDB9674, Traes_3B_9CC748276, Traes_3B_9E2101666, Traes_3B_A117F9E1E, Traes_3B_A28A42485, Traes_3B_A39D6228A, Traes_3B_A39D6228A1, Traes_3B_A92A72A3D, Traes_3B_AACA397F7, Traes_3B_AC0144919, Traes_3B_ACCDA8239, Traes_3B_AFA81CB35, Traes_3B_AFADAD03B, Traes_3B_B03DDA24B,
Traes_3B_B513CB8F11, Traes_3B_B6DB7697F, Traes_3B_B777F2656, Traes_3B_BED905C12, Traes_3B_C2FC3DCFB, Traes_3B_C3CA8A407, Traes_3B_C401DD79B, Traes_3B_C428452D2, Traes_3B_C428D9DEC, Traes_3B_C613F9880, Traes_3B_C84BB63D9, Traes_3B_CC4C8CE31, Traes_3B_CEC781342, Traes_3B_D0FE7D42B, Traes_3B_D5917ADF6, Traes_3B_D6938FD32, Traes_3B_D7F84C82B, Traes_3B_DF8816636, Traes_3B_E3E03BA12, Traes_3B_E9038FDD0, Traes_3B_EB4EF9F7C2, Traes_3B_EC9D0FC5F, Traes_3B_F66658675, Traes_3B_F86EE5128, Traes_3B_F95AFA873,
Traes_3DL_095D89D8B, Traes_3DL_0AB2D430B, Traes_3DL_0BA8117FE, Traes_3DL_0F9BF7CDD, Traes_3DL_107CEA95F, Traes_3DL_19DD13245, Traes_3DL_1A8077138, Traes_3DL_1BA903449, Traes_3DL_1D86669CA, Traes_3DL_2337AC76F, Traes_3DL_246BD3806, Traes_3DL_247F72C8D, Traes_3DL_24DB33DB3, Traes_3DL_25E1DC532, Traes_3DL_281B6BCBF, Traes_3DL_2A4730805, Traes_3DL_2AC567664, Traes_3DL_325474F3D, Traes_3DL_32B7893BC, Traes_3DL_3EF10D41F, Traes_3DL_3FD1C807F, Traes_3DL_42363361B, Traes_3DL_49C5CCEE8, Traes_3DL_4ECE85DE1, Traes_3DL_505EA28A7,
Traes_3DL_5177DE724, Traes_3DL_5381F84EF, Traes_3DL_54CC236B7, Traes_3DL_564FE4223, Traes_3DL_5667DA734, Traes_3DL_6032DB40E, Traes_3DL_605262317, Traes_3DL_6065765A2, Traes_3DL_617A13231, Traes_3DL_67B0AAC93, Traes_3DL_687C0C84A, Traes_3DL_69F52C1A9, Traes_3DL_6BFD1C3F0, Traes_3DL_70B2DE9C3, Traes_3DL_71B381509, Traes_3DL_7490807F4, Traes_3DL_796C788F1, Traes_3DL_7A9129E6B, Traes_3DL_7E980C685, Traes_3DL_7EAEEB6C9, Traes_3DL_82F5E0F65, Traes_3DL_88873E8F7, Traes_3DL_8B8C61B5C, Traes_3DL_8D3DB9949, Traes_3DL_923933BC0,
Traes_3DL_92B13A169, Traes_3DL_94DB6A9CA, Traes_3DL_A162F2A81, Traes_3DL_A3519FAF7, Traes_3DL_A3D46AF86, Traes_3DL_A709CB441, Traes_3DL_A775CF00E, Traes_3DL_AB5137852, Traes_3DL_B6A71ECBA, Traes_3DL_C73C97FFC, Traes_3DL_C7D29CE9D, Traes_3DL_C8340A1C1, Traes_3DL_C84C0BCBC, Traes_3DL_CAD42E487, Traes_3DL_CB1ED2AE3, Traes_3DL_CCCAF26BC, Traes_3DL_CFCD1DB3C, Traes_3DL_D03A43799, Traes_3DL_D174E1D63, Traes_3DL_DFEA98709, Traes_3DL_E22D9AEAE, Traes_3DL_E97B0A00E, Traes_3DL_E9924AFFB, Traes_3DL_F3DB7AFC3, Traes_3DL_F45452378,
Traes_3DL_F454523781, Traes_3DL_F771B902A, Traes_3DL_F7FD6256F, Traes_3DL_FAB749D48, Traes_3DL_FADFAB015, Traes_3DS_00A49D2B7, Traes_3DS_04185602B, Traes_3DS_0A0650113, Traes_3DS_0E27BC4BD, Traes_3DS_0E5F1E5A4, Traes_3DS_180235860, Traes_3DS_1861A0242, Traes_3DS_1A8DD29C0, Traes_3DS_1F0B93786, Traes_3DS_25D99866D, Traes_3DS_2D152D7C4, Traes_3DS_2F6D484B6, Traes_3DS_2FA5164A9, Traes_3DS_312B5AE1B, Traes_3DS_3170E2B9B, Traes_3DS_375F1B175, Traes_3DS_3F8BFB9F5, Traes_3DS_417F841C7, Traes_3DS_4D6C03FCF, Traes_3DS_50B54D1FC,
Traes_3DS_5D10EC11F, Traes_3DS_5FA3D5EF4, Traes_3DS_6C9E8F4A7, Traes_3DS_6D28014F7, Traes_3DS_75942DED6, Traes_3DS_7F7F46D4B, Traes_3DS_80EDA79F5, Traes_3DS_83BC04951, Traes_3DS_862E4ADF7, Traes_3DS_8DC7662E6, Traes_3DS_90E0B2BE9, Traes_3DS_948E05987, Traes_3DS_96DEC34A0, Traes_3DS_AB1F42129, Traes_3DS_B36341263, Traes_3DS_C0DC722C2, Traes_3DS_C0E4FC18F, Traes_3DS_C8FA6B6A2, Traes_3DS_CB161F27C, Traes_3DS_CE5B889CC, Traes_3DS_D93005A86, Traes_3DS_DE8730F1F, Traes_3DS_EC6FE9271, Traes_3DS_EFBA96AF7, Traes_3DS_F163515C2,
Traes_3DS_F7202E875, Traes_3DS_F9F3AA9B5, Traes_3DS_FB009D102, Traes_3DS_FB4C40DCE, Traes_3DS_FC8A39C40, Traes_3DS_FEECE39D3, Traes_4AL_0003F8931, Traes_4AL_001CD0D65, Traes_4AL_0021A0CA6, Traes_4AL_00BA073E8, Traes_4AL_00DB56D41, Traes_4AL_00E0A8E92, Traes_4AL_0101FE8EB, Traes_4AL_017DF1937, Traes_4AL_01FBB334C, Traes_4AL_01FD4959A, Traes_4AL_02072D986, Traes_4AL_028BD4D07, Traes_4AL_0391CAB22, Traes_4AL_03D0B9AAA, Traes_4AL_03FA973CB, Traes_4AL_041B3C745, Traes_4AL_0431FD132, Traes_4AL_045792989, Traes_4AL_0524CD335,
Traes_4AL_05C856ADD, Traes_4AL_06CB7AE18, Traes_4AL_07DD1A9CD, Traes_4AL_080706A7E, Traes_4AL_08650B7FC, Traes_4AL_08C02416D, Traes_4AL_096D26391, Traes_4AL_09739B069, Traes_4AL_09ECEC7C6, Traes_4AL_0A0BCA67E, Traes_4AL_0A3118E38, Traes_4AL_0A76DB7A4, Traes_4AL_0B09AAAC7, Traes_4AL_0B707A57D, Traes_4AL_0BD973567, Traes_4AL_0CF5CE911, Traes_4AL_0F0612B29, Traes_4AL_11B397C14, Traes_4AL_127B4EBAE, Traes_4AL_12862D3F2, Traes_4AL_145D49478, Traes_4AL_14A81F225, Traes_4AL_152F3794F, Traes_4AL_158B970F4, Traes_4AL_161D3D25E,
Traes_4AL_16908E0CA, Traes_4AL_16C72AA06, Traes_4AL_1746858CF, Traes_4AL_178F2A0DB, Traes_4AL_1794294B0, Traes_4AL_1796AD49F, Traes_4AL_17C4B47B3, Traes_4AL_1824336B8, Traes_4AL_1837AA7BC, Traes_4AL_185A11E81, Traes_4AL_18696DF2E, Traes_4AL_1983DA267, Traes_4AL_19DEC1CDA, Traes_4AL_19EFE5ECC, Traes_4AL_1A77E3F76, Traes_4AL_1B5729478, Traes_4AL_1BFB9DA43, Traes_4AL_1C63E8B90, Traes_4AL_1CD626203, Traes_4AL_1D8055E75, Traes_4AL_1DC8B2EC7, Traes_4AL_1DD3E0530, Traes_4AL_1DD720D50, Traes_4AL_1E66EF4F7, Traes_4AL_1E9C37327,
Traes_4AL_20224E98A, Traes_4AL_204A89949, Traes_4AL_205E88570, Traes_4AL_2069BDB92, Traes_4AL_2118839B2, Traes_4AL_2124F80A1, Traes_4AL_2126BB3BD, Traes_4AL_230A15442, Traes_4AL_244DC5DFD, Traes_4AL_24D204A6F, Traes_4AL_263EE0051, Traes_4AL_273ACCFFD, Traes_4AL_286F71214, Traes_4AL_287B5D344, Traes_4AL_289715EA4, Traes_4AL_2972B9FCD, Traes_4AL_2974201D9, Traes_4AL_2A9642918, Traes_4AL_2AF49F55C, Traes_4AL_2C8A9D4E8, Traes_4AL_2D1616A52, Traes_4AL_2E2B125F6, Traes_4AL_2E796609C, Traes_4AL_2F032282C, Traes_4AL_2F0A77294,
Traes_4AL_2F0A772941, Traes_4AL_2F2458B15, Traes_4AL_2F6A1ED61, Traes_4AL_2FB8419FC, Traes_4AL_302B94E40, Traes_4AL_304857244, Traes_4AL_3051E51BE, Traes_4AL_31D497D7B, Traes_4AL_328B98F9F, Traes_4AL_3464D151A, Traes_4AL_351DA9BAE, Traes_4AL_36FAF99DE1, Traes_4AL_388619BDE, Traes_4AL_3A009739E, Traes_4AL_3A056AC66, Traes_4AL_3A456F2AB, Traes_4AL_3AE0F6921, Traes_4AL_3B05D8EC6, Traes_4AL_3B3A39147, Traes_4AL_3BE1CA5A8, Traes_4AL_3BE99B83A, Traes_4AL_3BFAF2A1E, Traes_4AL_3C11D1759, Traes_4AL_3C7432A1E, Traes_4AL_3D689F240,
Traes_4AL_3DC676974, Traes_4AL_3E11167D9, Traes_4AL_3E480794D, Traes_4AL_3F040B2CC, Traes_4AL_3F0864D1C, Traes_4AL_3FEBACE36, Traes_4AL_406C57F67, Traes_4AL_41666607C, Traes_4AL_42B8CC574, Traes_4AL_42EF20367, Traes_4AL_42FD13EC2, Traes_4AL_433F090E0, Traes_4AL_44A0F4086, Traes_4AL_44C4C0B50, Traes_4AL_44D9F5A49, Traes_4AL_4576D39A6, Traes_4AL_45EFB118E, Traes_4AL_464720845, Traes_4AL_469155166, Traes_4AL_47C16A45C, Traes_4AL_47E925781, Traes_4AL_482E04413, Traes_4AL_4905F070B, Traes_4AL_4918EEEF1, Traes_4AL_4958FAA68,
Traes_4AL_49A8E719D, Traes_4AL_4A1A719C8, Traes_4AL_4B6A20EB3, Traes_4AL_4B9D56131, Traes_4AL_4CF2CD256, Traes_4AL_4D2B2F4F8, Traes_4AL_4D4A23EC3, Traes_4AL_4DBFBAFCB, Traes_4AL_4F5C07AF8, Traes_4AL_4FF85D8E9, Traes_4AL_508BBC1E9, Traes_4AL_50CA3727C, Traes_4AL_50F84245B, Traes_4AL_51F69C27C, Traes_4AL_525B8BAA8, Traes_4AL_52C5B673D, Traes_4AL_5319DD7C1, Traes_4AL_53A44620C, Traes_4AL_53EED1B26, Traes_4AL_54C4B84AE, Traes_4AL_54D8E889A, Traes_4AL_552786FF7, Traes_4AL_559236803, Traes_4AL_55FE42832, Traes_4AL_5819AF5D6,
Traes_4AL_59B858338, Traes_4AL_59C22AEFB, Traes_4AL_59F4BA211, Traes_4AL_5AA1DFD55, Traes_4AL_5ACF4B16A, Traes_4AL_5C22163C4, Traes_4AL_5C4D8798C, Traes_4AL_5D769AED8, Traes_4AL_5E86DF14B, Traes_4AL_5F2CDF7C7, Traes_4AL_60A10F6CD, Traes_4AL_60D79FB15, Traes_4AL_60DF5384D, Traes_4AL_61B6D8837, Traes_4AL_6252B0BA0, Traes_4AL_635D8CE5C, Traes_4AL_63DCA3C94, Traes_4AL_63F62F96F, Traes_4AL_6411D2E1F, Traes_4AL_64C5A9749, Traes_4AL_64C845AE6, Traes_4AL_64F21B195, Traes_4AL_66D3F8329, Traes_4AL_6752FAFB9, Traes_4AL_67A4C9616

Regulon: TRAES3BF084400010CFD_g targets
